Folate metabolism in Atopobium vaginae CMW7778A
Subsystem of AGORA2 Atopobium vaginae CMW7778A, a genome-scale metabolic model of Atopobium vaginae CMW7778A, version 2.01. It holds 18 reactions and 9 genes.

reaction | equation | compartment | EC | gene rule | PMID
4-amino-4-deoxychorismate synthase | chorismate + L-glutamine → 4-amino-4-deoxychorismate + L-glutamate | cytosol | 2.6.1.85 | HMPREF3232_RS00395 | -
dihydrofolate synthase | ATP + Dihydropteroate + L-glutamate → ADP + 7,8-Dihydrofolate + H+ + phosphate | cytosol | 6.3.2.12 | HMPREF3232_RS01235 and HMPREF3232_RS01235 | -
dihydrofolate reductase | 7,8-Dihydrofolate + NADP+ ⇌ Folate + NADPH | cytosol | 1.5.1.3 | HMPREF3232_RS00815 | -
Dihydrofolate Reductase | 7,8-Dihydrofolate + H+ + NADPH ⇌ NADP+ + 5,6,7,8-Tetrahydrofolate | cytosol | 1.5.1.3 | HMPREF3232_RS00815 | -
TetrahydrofolateL-glutamate gamma-ligase (ADP-forming) | ATP + L-glutamate + 5,6,7,8-Tetrahydrofolate → ADP + H+ + phosphate + Tetrahydrofolyl-[Glu](2) | cytosol | 6.3.2.17 | HMPREF3232_RS01235 and HMPREF3232_RS01235 | -
Formate-Tetrahydrofolate Ligase | ATP + Formate + 5,6,7,8-Tetrahydrofolate → 10-Formyltetrahydrofolate + ADP + phosphate | cytosol | 6.3.2.17 | HMPREF3232_RS01220 | -
Folylpolyglutamate Synthetase (10Fthf) | 10-Formyltetrahydrofolate + ATP + 4 L-glutamate → 10-formyltetrahydrofolate-[Glu](5) + ADP + 3 H2O + H+ + phosphate | cytosol | 6.3.2.17 | HMPREF3232_RS01235 and HMPREF3232_RS01235 | -
Methenyltetrahydrofolate Cyclohydrolase | H2O + 5,10-Methenyltetrahydrofolate ⇌ 10-Formyltetrahydrofolate + H+ | cytosol | 3.5.4.9 | HMPREF3232_RS01220 or (HMPREF3232_RS01230 and HMPREF3232_RS01230) | -
dihydropteroate synthase | 2-Amino-4-hydroxy-6-hydroxymethyl-7,8-dihydropteridine + 4-Aminobenzoate → Dihydropteroate + H2O | cytosol | 2.5.1.15 | HMPREF3232_RS04230 | -
dihydropteroate synthase | 2-Amino-4-hydroxy-6-hydroxymethyl-7,8-dihydropteridine diphosphate + 4-Aminobenzoate → Dihydropteroate + Diphosphate | cytosol | 2.5.1.15 | HMPREF3232_RS04230 | -
Formiminotetrahydrofolate Cyclodeaminase (Ec 4.3.1.4) | 5-Formiminotetrahydrofolate + 2 H+ ⇌ 5,10-Methenyltetrahydrofolate + Ammonium | cytosol | 3.2.1.18 | HMPREF3232_RS01225 | -
Methylenetetrahydrofolate Dehydrogenase (NADP) | 5,10-Methylenetetrahydrofolate + NADP+ ⇌ 5,10-Methenyltetrahydrofolate + NADPH | cytosol | 1.5.1.5 | HMPREF3232_RS01230 and HMPREF3232_RS01230 | -
5-Formethyltetrahydrofolate Cyclo-Ligase | 5-formyltetrahydrofolate(2-) + ATP → ADP + 5,10-Methenyltetrahydrofolate + phosphate | cytosol | 6.3.3.2 | HMPREF3232_RS01215 | -
GTP 7, 8-8, 9-Dihydrolase | GTP + H2O → Formamidopyrimidine nucleoside triphosphate | cytosol | 3.5.4.16 | HMPREF3232_RS04235 | -
Formamidopyrimidine Nucleoside Triphosphate 7, 8-8, 9-Dihydrolase | Formamidopyrimidine nucleoside triphosphate + H2O → 2,5-Diaminopyrimidine nucleoside triphosphate + Formate + H+ | cytosol | 3.5.4.16 | HMPREF3232_RS04235 | -
GTP 7, 8-8, 9-Dihydrolase | 2,5-Diaminopyrimidine nucleoside triphosphate → 2,5-Diamino-6-(5-triphosphoryl-3,4-trihydroxy-2-oxopentyl)- amino-4-oxopyrimidine | cytosol | 3.5.4.16 | HMPREF3232_RS04235 | -
2-Amino-4-Hydroxy-6- (Erythro-1, 2, 3-Trihydroxypropyl) Dihydropteridine Triphosphate 7, 8-8, 9-Dihydrolase | 7,8-dihydroneopterin 3-triphosphate(4-) + H2O → 2,5-Diamino-6-(5-triphosphoryl-3,4-trihydroxy-2-oxopentyl)- amino-4-oxopyrimidine | cytosol | 3.5.4.16 | HMPREF3232_RS04235 | -
5-Methyltetrahydrofolate:NAD+ Oxidoreductase / Ec:1.5.1.20 | 5-Methyltetrahydrofolate + NAD+ ⇌ 2 H+ + 5,10-Methylenetetrahydrofolate + NADH | cytosol | 1.5.1.20 | - | -

Genes: HMPREF3232_RS00395, HMPREF3232_RS00815, HMPREF3232_RS01235, HMPREF3232_RS04230, HMPREF3232_RS01225, HMPREF3232_RS01215, HMPREF3232_RS01220, HMPREF3232_RS01230, HMPREF3232_RS04235